Organism: Legionella pneumophila subsp. pneumophila str. Philadelphia 1. Proteins placed by automatic annotation (unreviewed entries).

Sub-pathway: 2-hydroxy-3-oxobutyl phosphate from D-ribulose 5-phosphate
Step 1 of 1: 3,4-dihydroxy-2-butanone-4-phosphate synthase (EC 4.1.99.12); GTP cyclohydrolase II (EC 3.5.4.25). Genes: ribA (lpg1179, Q5ZWA6)
  D-ribulose 5-phosphate = (2S)-2-hydroxy-3-oxobutyl phosphate + formate + H(+) [RHEA:18457]
  GTP + 4 H2O = 2,5-diamino-6-hydroxy-4-(5-phosphoribosylamino)-pyrimidine + formate + 2 phosphate + 3 H(+) [RHEA:23704]

Sub-pathway: 5-amino-6-(D-ribitylamino)uracil from GTP
Step 2 of 4: diaminohydroxyphosphoribosylaminopyrimidine deaminase (EC 3.5.4.26); 5-amino-6-(5-phosphoribosylamino)uracil reductase (EC 1.1.1.193). Genes: ribD (lpg1177, Q5ZWA8)
  2,5-diamino-6-hydroxy-4-(5-phosphoribosylamino)-pyrimidine + H2O + H(+) = 5-amino-6-(5-phospho-D-ribosylamino)uracil + NH4(+) [RHEA:21868]
  5-amino-6-(5-phospho-D-ribitylamino)uracil + NADP(+) = 5-amino-6-(5-phospho-D-ribosylamino)uracil + NADPH + H(+) [RHEA:17845]

Sub-pathway: riboflavin from 2-hydroxy-3-oxobutyl phosphate and 5-amino-6-(D-ribitylamino)uracil
Step 1 of 2: 6,7-dimethyl-8-ribityllumazine synthase (EC 2.5.1.78). Genes: ribH (lpg1180, Q5ZWA5)
  (2S)-2-hydroxy-3-oxobutyl phosphate + 5-amino-6-(D-ribitylamino)uracil = 6,7-dimethyl-8-(1-D-ribityl)lumazine + phosphate + 2 H2O + H(+) [RHEA:26152]

Not placed at a step:
Other members. Genes: lpg2241 (Q5ZTC1)

Pathway: riboflavin biosynthesis (cofactor biosynthesis) in Legionella pneumophila subsp. pneumophila str. Philadelphia 1.
